Organism: Homo sapiens

Components:
1. TP53 (Cellular tumor antigen p53, UniProt P04637)
2. CUL7 (Cullin-7, UniProt Q14999)
3. CCDC183 (Coiled-coil domain-containing protein 183, UniProt Q5T5S1)
4. ZNF841 (Zinc finger protein 841, UniProt Q6ZN19)
5. CUL9 (Cullin-9, UniProt Q8IWT3)
6. UBE2F (NEDD8-conjugating enzyme UBE2F, UniProt Q969M7)

hu.MAP: huMAP3_05890.1
Evidence: machine learning method evidence used in automatic assertion (ECO:0008004)

Complex: Predicted complex CCDC183-CUL7-CUL9-TP53 and others
Complex Portal accession: CPX-12293